Cell cycle organisation > mitosis and meiosis > meiotic recombination > meiotic double strand break initiation > meiotic topoisomerase-VI complex > component a/SPO11
Davidia involucrata, MapMan bin assignment (PLAZA 5.0)

Identifier: 13.3.5.2.1.1
Parent bin: Cell cycle organisation > mitosis and meiosis > meiotic recombination > meiotic double strand break initiation > meiotic topoisomerase-VI complex

Genes assigned to this bin (2):
- Dinv37596
- Dinv40848
